Phenazine biosynthesis - Streptomyces mobaraensis
KEGG pathway smob00405
Organism: Streptomyces mobaraensis (Prokaryotes > Bacteria > Actinomycetota > Streptomyces)
Derived from the reference map by orthology, which does not show that the pathway is active here.
Only part of this genome's gene assignments is listed here.
Class: Metabolism > Biosynthesis of other secondary metabolites

[Reactions]
  Chorismate => 2-Amino-2-deoxyisochorismate. 2-Amino-2-deoxyisochorismate + L-Glutamate <=> Chorismate + L-Glutamine (R08956, EC 2.6.1.86). Catalysed by 2-amino-4-deoxychorismate synthase: J7W19_08350.
  5-Methylphenazine-1-carboxylate => Pyocyanine. 5-Methylphenazine-1-carboxylate + NADH + Oxygen <=> Pyocyanine + NAD+ + CO2 + H2O (R11346, EC 1.14.13.218). Catalysed by 5-methylphenazine-1-carboxylate 1-monooxygenase: J7W19_26555, J7W19_31275.
  Chorismate => Anthranilate. Chorismate + L-Glutamine <=> Anthranilate + Pyruvate + L-Glutamate (R00986, EC 4.1.3.27). Catalysed by anthranilate synthase component I: J7W19_07935.
  Phenazine-1-carboxylate => 1-Hydroxyphenazine. Phenazine-1-carboxylate + NADH + Oxygen + H+ <=> 1-Hydroxyphenazine + NAD+ + CO2 + H2O (R11578, EC 1.14.13.218). Catalysed by 5-methylphenazine-1-carboxylate 1-monooxygenase: J7W19_26555, J7W19_31275.
